Organism: Setaria viridis
Source: MapMan bin assignment (PLAZA 5.0)

Genes assigned to this bin (2):
- LOC117857188 (uncharacterized LOC117857188)
- Sevir.5G024800

MapMan bin: Cellular respiration > tricarboxylic acid cycle > succinate dehydrogenase complex > assembly > assembly factor (SDHAF4)
Identifier: 2.3.6.2.2
Parent bin: Cellular respiration > tricarboxylic acid cycle > succinate dehydrogenase complex > assembly
